Gut microbiome atlas model msp_1985: Phenylalanine metabolism
Organism: unclassified Ruminococcus (metagenomic species pangenome msp_1985)
5 reactions.
The model file names no subsystems; reactions are grouped by the subsystem or pathway that their identifiers have in BiGG, VMH, KEGG or MetaCyc, so a group may be only a fragment of its pathway.

- NAD + CoA + Acetaldehyde => NADH + Acetyl-CoA + H+ in the cytosol. acetaldehyde:NAD+ oxidoreductase (CoA-acetylating) (EC 1.2.1.10), no gene assigned.
- 2-Oxoglutarate + L-Phenylalanine <=> L-Glutamate + Phenylpyruvate in the cytosol. L-Phenylalanine:2-oxoglutarate aminotransferase (EC 2.6.1.1, 2.6.1.1, 2.6.1.9, 2.6.1.5, 2.6.1.57, 2.6.1.58, 2.6.1.9), no gene assigned.
- Pyruvate + Acetaldehyde <=> 4-Hydroxy-2-oxovalerate in the cytosol. 4-hydroxy-2-oxopentanoate pyruvate-lyase (EC 4.1.3.39), no gene assigned.
- S-Adenosyl-L-methionine + Caffeoyl-CoA => S-Adenosyl-homocysteine + H+ + Feruloyl-CoA in the cytosol. S-Adenosyl-L-methionine:caffeoyl-CoA 3-O-methyltransferase (EC 2.1.1.104), no gene assigned.
- ATP + CoA + PACT => PPi + AMP + Phenylacetyl-CoA in the cytosol. Phenylacetate:CoA ligase (EC 6.2.1.30), no gene assigned.